Pathway: Valine, leucine and isoleucine biosynthesis - Kosakonia cowanii
KEGG pathway kco00290
Organism: Kosakonia cowanii (Prokaryotes > Bacteria > Enterobacteria > Kosakonia)
The steps and any description are KEGG's general ones. This genome's genes are matched to them by orthology.
Class: Metabolism > Amino acid metabolism

[Valine/isoleucine biosynthesis, pyruvate => valine / 2-oxobutanoate => isoleucine (module M00019, complete in this genome)]
Step 1: Pyruvate => (S)-2-Acetolactate. (S)-2-Acetolactate + CO2 <=> 2 Pyruvate (R00226, EC 2.2.1.6). Catalysed by acetolactate synthase I/II/III large subunit: BWI95_01915, BWI95_06535, BWI95_08095, BWI95_22990; acetolactate synthase I/III small subunit: BWI95_01910, BWI95_08100; acetolactate synthase II small subunit: BWI95_22985.
Step 2: (S)-2-Acetolactate <=> 3-Hydroxy-3-methyl-2-oxobutanoic acid (R05071, EC 1.1.1.86). Catalysed by ketol-acid reductoisomerase: BWI95_22955.
Step 3: 3-Hydroxy-3-methyl-2-oxobutanoic acid <=> (R)-2,3-Dihydroxy-3-methylbutanoate. (R)-2,3-Dihydroxy-3-methylbutanoate + NADP+ <=> 3-Hydroxy-3-methyl-2-oxobutanoic acid + NADPH + H+ (R04440, EC 1.1.1.86). Catalysed by ketol-acid reductoisomerase: BWI95_22955.
  Alternative to steps 2-3: (S)-2-Acetolactate => (R)-2,3-Dihydroxy-3-methylbutanoate. (R)-2,3-Dihydroxy-3-methylbutanoate + NADP+ <=> (S)-2-Acetolactate + NADPH + H+ (R04439, EC 1.1.1.86). Catalysed by ketol-acid reductoisomerase: BWI95_22955.
Step 4: (R)-2,3-Dihydroxy-3-methylbutanoate => 3-Methyl-2-oxobutanoic acid. (R)-2,3-Dihydroxy-3-methylbutanoate <=> 3-Methyl-2-oxobutanoic acid + H2O (R04441, EC 4.2.1.9). Catalysed by dihydroxy-acid dehydratase: BWI95_22970.
Step 5: 3-Methyl-2-oxobutanoic acid => L-Valine. L-Valine + 2-Oxoglutarate <=> 3-Methyl-2-oxobutanoic acid + L-Glutamate (R01214, EC 2.6.1.42). Catalysed by branched-chain amino acid aminotransferase: BWI95_22980.
Step 6: New starting compound: 2-Oxobutanoate => (S)-2-Aceto-2-hydroxybutanoate. Pyruvate + 2-Oxobutanoate <=> (S)-2-Aceto-2-hydroxybutanoate + CO2 (R08648, EC 2.2.1.6). Catalysed by acetolactate synthase I/II/III large subunit: BWI95_01915, BWI95_06535, BWI95_08095, BWI95_22990; acetolactate synthase I/III small subunit: BWI95_01910, BWI95_08100; acetolactate synthase II small subunit: BWI95_22985.
Step 7: (S)-2-Aceto-2-hydroxybutanoate <=> (R)-3-Hydroxy-3-methyl-2-oxopentanoate (R05069, EC 1.1.1.86). Catalysed by ketol-acid reductoisomerase: BWI95_22955.
Step 8: (R)-3-Hydroxy-3-methyl-2-oxopentanoate <=> (R)-2,3-Dihydroxy-3-methylpentanoate. (R)-2,3-Dihydroxy-3-methylpentanoate + NADP+ <=> (R)-3-Hydroxy-3-methyl-2-oxopentanoate + NADPH + H+ (R05068, EC 1.1.1.86). Catalysed by ketol-acid reductoisomerase: BWI95_22955.
Step 9: (R)-2,3-Dihydroxy-3-methylpentanoate => (S)-3-Methyl-2-oxopentanoic acid. (R)-2,3-Dihydroxy-3-methylpentanoate <=> (S)-3-Methyl-2-oxopentanoic acid + H2O (R05070, EC 4.2.1.9). Catalysed by dihydroxy-acid dehydratase: BWI95_22970.
Step 10: (S)-3-Methyl-2-oxopentanoic acid => L-Isoleucine. L-Isoleucine + 2-Oxoglutarate <=> (S)-3-Methyl-2-oxopentanoic acid + L-Glutamate (R02199, EC 2.6.1.42). Catalysed by branched-chain amino acid aminotransferase: BWI95_22980.

[Leucine biosynthesis, 2-oxoisovalerate => 2-oxoisocaproate (module M00432, complete in this genome)]
Step 1: 3-Methyl-2-oxobutanoic acid + Acetyl-CoA => alpha-Isopropylmalate. alpha-Isopropylmalate + CoA <=> Acetyl-CoA + 3-Methyl-2-oxobutanoic acid + H2O (R01213, EC 2.3.3.13). Catalysed by 2-isopropylmalate synthase: BWI95_01925, BWI95_11905.
Step 2: alpha-Isopropylmalate <=> (2R,3S)-3-Isopropylmalate. alpha-Isopropylmalate <=> 2-Isopropylmaleate + H2O (R03968, EC 4.2.1.33). Catalysed by 3-isopropylmalate/(R)-2-methylmalate dehydratase large subunit: BWI95_01935; 3-isopropylmalate/(R)-2-methylmalate dehydratase small subunit: BWI95_01940. Then: (2R,3S)-3-Isopropylmalate <=> 2-Isopropylmaleate + H2O (R04001, EC 4.2.1.33). Catalysed by 3-isopropylmalate/(R)-2-methylmalate dehydratase large subunit: BWI95_01935; 3-isopropylmalate/(R)-2-methylmalate dehydratase small subunit: BWI95_01940.
Step 3: (2R,3S)-3-Isopropylmalate => 4-Methyl-2-oxopentanoate. (2R,3S)-3-Isopropylmalate + NAD+ <=> (2S)-2-Isopropyl-3-oxosuccinate + NADH + H+ (R04426, EC 1.1.1.85). Catalysed by 3-isopropylmalate dehydrogenase: BWI95_01930. Then: 4-Methyl-2-oxopentanoate + CO2 <=> (2S)-2-Isopropyl-3-oxosuccinate (R01652). Non-enzymatic.

[Isoleucine biosynthesis, pyruvate => 2-oxobutanoate (module M00535, partly present)]
Step 1: Pyruvate => (R)-2-Methylmalate. Reaction R07399. No gene is listed for this step.
Step 2: (R)-2-Methylmalate => 2-Methylmaleate. (R)-2-Methylmalate <=> 2-Methylmaleate + H2O (R03896, EC 4.2.1.35). Catalysed by 3-isopropylmalate/(R)-2-methylmalate dehydratase large subunit: BWI95_01935; 3-isopropylmalate/(R)-2-methylmalate dehydratase small subunit: BWI95_01940.
Step 3: 2-Methylmaleate => D-erythro-3-Methylmalate. 2-Methylmaleate + H2O <=> D-erythro-3-Methylmalate (R03898, EC 4.2.1.35). Catalysed by 3-isopropylmalate/(R)-2-methylmalate dehydratase large subunit: BWI95_01935; 3-isopropylmalate/(R)-2-methylmalate dehydratase small subunit: BWI95_01940.
Step 4: D-erythro-3-Methylmalate => 2-Oxobutanoate. 2-Oxobutanoate + CO2 + NADH + H+ <=> D-erythro-3-Methylmalate + NAD+ (R00994, EC 1.1.1.85). Catalysed by 3-isopropylmalate dehydrogenase: BWI95_01930.

[Further reactions]
  L-Threonine => 2-Oxobutanoate. L-Threonine <=> 2-Oxobutanoate + Ammonia (R00996, EC 4.3.1.19). Catalysed by threonine dehydratase: BWI95_22965; L-serine/L-threonine ammonia-lyase: BWI95_21595.
  3-Methyl-2-oxobutanoic acid <=> L-Valine. L-Valine + Pyruvate <=> 3-Methyl-2-oxobutanoic acid + L-Alanine (R01215, EC 2.6.1.66). Catalysed by valine--pyruvate aminotransferase: BWI95_08595; alanine-synthesizing transaminase: BWI95_21045.
  L-Leucine <=> 4-Methyl-2-oxopentanoate. L-Leucine + 2-Oxoglutarate <=> 4-Methyl-2-oxopentanoate + L-Glutamate (R01090, EC 2.6.1.42). Catalysed by branched-chain amino acid aminotransferase: BWI95_22980.

[Compounds on the reference map, across all species]
Pyruvate; Acetyl-CoA; 2-Oxobutanoate; L-Leucine; 3-Methyl-2-oxobutanoic acid; L-Valine; L-Threonine; 4-Methyl-2-oxopentanoate; L-Isoleucine; (S)-3-Methyl-2-oxopentanoic acid; 2-Methylmaleate; alpha-Isopropylmalate; (R)-2-Methylmalate; 2-Isopropylmaleate; 3-Hydroxy-3-methyl-2-oxobutanoic acid; (2S)-2-Isopropyl-3-oxosuccinate; (R)-2,3-Dihydroxy-3-methylbutanoate; (2R,3S)-3-Isopropylmalate; (S)-2-Aceto-2-hydroxybutanoate; (R)-2,3-Dihydroxy-3-methylpentanoate; (S)-2-Acetolactate; D-erythro-3-Methylmalate; (R)-3-Hydroxy-3-methyl-2-oxopentanoate

[Modules complete in this genome]
  Valine/isoleucine biosynthesis, pyruvate => valine / 2-oxobutanoate => isoleucine (M00019)
  Isoleucine biosynthesis, threonine => 2-oxobutanoate => isoleucine (M00570)
  Leucine biosynthesis, 2-oxoisovalerate => 2-oxoisocaproate (M00432)

[Related pathways]
  Glycine, serine and threonine metabolism; Valine, leucine and isoleucine degradation; Pyruvate metabolism
